Solute transport > carrier-mediated transport > MFS superfamily > ATP:ADP antiporter (NTT)
Ceratophyllum demersum, MapMan bin assignment (PLAZA 5.0)

Identifier: 24.2.2.14
Parent bin: Solute transport > carrier-mediated transport > MFS superfamily

Genes assigned to this bin (5):
CDE01G0406, CDE02G3035, CDE04G2627, CDE01G0146, CDE02G3470
